Starch biosynthesis in Coccomyxa subellipsoidea C-169

Class: Glycan biosynthesis. Proteins placed by automatic annotation (unreviewed entries).

Member: glucose-1-phosphate adenylyltransferase (EC 2.7.7.27). Genes: COCSUDRAFT_14582 (I0Z0D7), COCSUDRAFT_28274 (I0Z1V7)
  alpha-D-glucose 1-phosphate + ATP + H(+) = ADP-alpha-D-glucose + diphosphate [RHEA:12120]
Member: starch synthase (EC 2.4.1.21). Genes: COCSUDRAFT_21033 (I0YI05), COCSUDRAFT_30877 (I0YPL0), COCSUDRAFT_66167 (I0YXJ0), COCSUDRAFT_23446 (I0YYA1), COCSUDRAFT_14487 (I0Z1J6), COCSUDRAFT_34675 (I0Z8U2)
  [(1->4)-alpha-D-glucosyl](n) + ADP-alpha-D-glucose = [(1->4)-alpha-D-glucosyl](n+1) + ADP + H(+) [RHEA:18189]
Other members. Genes: COCSUDRAFT_54144 (I0YRZ0), COCSUDRAFT_52411 (I0Z7M3)
